Primary bile acid biosynthesis in unclassified Oscillospiraceae (metagenomic species pangenome msp_0240)
Subsystem of Gut microbiome atlas model msp_0240, a genome-scale metabolic model of unclassified Oscillospiraceae (metagenomic species pangenome msp_0240). It holds 4 reactions.
The model file names no subsystems; reactions are grouped by the subsystem or pathway that their identifiers have in BiGG, VMH, KEGG or MetaCyc, so a group may be only a fragment of its pathway.

reaction | equation | compartment | EC | gene rule | PMID
Taurocholate amidohydrolase | H2O + Taurocholate ⇌ Taurine + Cholate | cytosol | 3.5.1.24 | - | -
chenodeoxycholoyltaurine amidohydrolase | H2O + Taurochenodeoxycholate ⇌ Taurine + Chenodiol | cytosol | 3.5.1.24, 3.5.1.74 | - | -
Glycochenodeoxycholate amidohydrolase | H2O + Glycochenodeoxycholate ⇌ Glycine + Chenodiol | cytosol | 3.5.1.24 | - | -
Glycocholate amidohydrolase | H2O + Glycocholate ⇌ Glycine + Cholate | cytosol | 3.5.1.24 | - | -